Organism: Methylobacterium nodulans ORS 2060. Proteins placed by automatic annotation (unreviewed entries).

Sub-pathway: protoheme from protoporphyrin-IX
Step 1 of 1: protoporphyrin ferrochelatase (EC 4.98.1.1); coproporphyrin ferrochelatase (EC 4.99.1.9). Genes: hemH (Mnod_4648, B8IEE3)
  heme b + 2 H(+) = protoporphyrin IX + Fe(2+) [RHEA:22584]
  Fe-coproporphyrin III + 2 H(+) = coproporphyrin III + Fe(2+) [RHEA:49572]

Pathway: protoheme biosynthesis (porphyrin-containing compound metabolism) in Methylobacterium nodulans ORS 2060.
